RNA processing > pre-mRNA splicing > U2-type-intron-specific major spliceosome > U2 small nuclear ribonucleoprotein particle (snRNP) > U2AF pre-RNA splicing auxiliary factor heterodimer > small subunit U2AF1/U2AF35
Phyllostachys edulis, MapMan bin assignment (PLAZA 5.0)

Identifier: 16.2.1.2.11.1
Parent bin: RNA processing > pre-mRNA splicing > U2-type-intron-specific major spliceosome > U2 small nuclear ribonucleoprotein particle (snRNP) > U2AF pre-RNA splicing auxiliary factor heterodimer

Genes assigned to this bin (4):
- PH02Gene47743
- PH02Gene04254
- PH02Gene12613
- PH02Gene04626
